Terpenoid backbone biosynthesis - Kocuria rhizophila
KEGG pathway krh00900
Organism: Kocuria rhizophila (Prokaryotes > Bacteria > Actinomycetota > Kocuria)
Genes are placed on KEGG's reference pathway by orthology. The organism may not use every step.
Class: Metabolism > Metabolism of terpenoids and polyketides

Terpenoids, also known as isoprenoids, are a large class of natural products consisting of isoprene (C5) units. There are two biosynthetic pathways, the mevalonate pathway and the non-mevalonate pathway or the MEP/DOXP pathway, for the terpenoid building blocks: isopentenyl diphosphate (IPP) and dimethylallyl diphosphate (DMAPP). The action of prenyltransferases then generates higher-order building blocks: geranyl diphosphate (GPP), farsenyl diphosphate (FPP), and geranylgeranyl diphosphate (GGPP), which are the precursors of monoterpenoids (C10), sesquiterpenoids (C15), and diterpenoids (C20), respectively. Condensation of these building blocks gives rise to the precursors of sterols (C30) and carotenoids (C40). The MEP/DOXP pathway is absent in higher animals and fungi, but in green plants the MEP/DOXP and mevalonate pathways co-exist in separate cellular compartments. The MEP/DOXP pathway, operating in the plastids, is responsible for the formation of essential oil monoterpenes and linalyl acetate, some sesquiterpenes, diterpenes, and carotenoids and phytol. The mevalonate pathway, operating in the cytosol, gives rise to triterpenes, sterols, and most sesquiterpenes.

## C5 isoprenoid biosynthesis, non-mevalonate pathway (module M00096, complete in this genome)
Step 1: D-Glyceraldehyde 3-phosphate + Pyruvate <=> 1-Deoxy-D-xylulose 5-phosphate. Pyruvate + D-Glyceraldehyde 3-phosphate <=> 1-Deoxy-D-xylulose 5-phosphate + CO2 (R05636, EC 2.2.1.7). Catalysed by 1-deoxy-D-xylulose-5-phosphate synthase: dxs (KRH_14140).
Step 2: 1-Deoxy-D-xylulose 5-phosphate => 2-C-Methyl-D-erythritol 4-phosphate. 2-C-Methyl-D-erythritol 4-phosphate + NADP+ <=> 1-Deoxy-D-xylulose 5-phosphate + NADPH + H+ (R05688, EC 1.1.1.267). Catalysed by 1-deoxy-D-xylulose-5-phosphate reductoisomerase: dxr (KRH_16160).
Step 3: 2-C-Methyl-D-erythritol 4-phosphate => 4-(Cytidine 5'-diphospho)-2-C-methyl-D-erythritol. 2-C-Methyl-D-erythritol 4-phosphate + CTP <=> 4-(Cytidine 5'-diphospho)-2-C-methyl-D-erythritol + Diphosphate (R05633, EC 2.7.7.60). Catalysed by 2-C-methyl-D-erythritol 4-phosphate cytidylyltransferase: ispD (KRH_18710).
Step 4: 4-(Cytidine 5'-diphospho)-2-C-methyl-D-erythritol => 2-Phospho-4-(cytidine 5'-diphospho)-2-C-methyl-D-erythritol. 4-(Cytidine 5'-diphospho)-2-C-methyl-D-erythritol + ATP <=> 2-Phospho-4-(cytidine 5'-diphospho)-2-C-methyl-D-erythritol + ADP (R05634, EC 2.7.1.148). Catalysed by 4-diphosphocytidyl-2-C-methyl-D-erythritol kinase: ispE (KRH_17370).
Step 5: 2-Phospho-4-(cytidine 5'-diphospho)-2-C-methyl-D-erythritol => 2-C-Methyl-D-erythritol 2,4-cyclodiphosphate. 2-Phospho-4-(cytidine 5'-diphospho)-2-C-methyl-D-erythritol <=> 2-C-Methyl-D-erythritol 2,4-cyclodiphosphate + CMP (R05637, EC 4.6.1.12). Catalysed by 2-C-methyl-D-erythritol 2,4-cyclodiphosphate synthase: ispF (KRH_18700).
Step 6: 2-C-Methyl-D-erythritol 2,4-cyclodiphosphate => 1-Hydroxy-2-methyl-2-butenyl 4-diphosphate. 2-C-Methyl-D-erythritol 2,4-cyclodiphosphate + 2 Reduced ferredoxin <=> 1-Hydroxy-2-methyl-2-butenyl 4-diphosphate + H2O + 2 Oxidized ferredoxin (R08689, EC 1.17.7.1). Catalysed by (E)-4-hydroxy-3-methylbut-2-enyl-diphosphate synthase: ispG (KRH_16120). Alternatively: 1-Hydroxy-2-methyl-2-butenyl 4-diphosphate + H2O + Oxidized flavodoxin <=> 2-C-Methyl-D-erythritol 2,4-cyclodiphosphate + Reduced flavodoxin (R10859, EC 1.17.7.3). Catalysed by (E)-4-hydroxy-3-methylbut-2-enyl-diphosphate synthase: ispG.
Step 7: 1-Hydroxy-2-methyl-2-butenyl 4-diphosphate => Isopentenyl diphosphate. 1-Hydroxy-2-methyl-2-butenyl 4-diphosphate + 2 Reduced ferredoxin + 2 H+ <=> Isopentenyl diphosphate + 2 Oxidized ferredoxin + H2O (R05884, EC 1.17.7.4). Catalysed by 4-hydroxy-3-methylbut-2-en-1-yl diphosphate reductase: ispH (KRH_07120).
Step 8: Isopentenyl diphosphate <=> Dimethylallyl diphosphate (R01123, EC 5.3.3.2). Catalysed by isopentenyl-diphosphate Delta-isomerase: idi (KRH_03040).

## C10-C20 isoprenoid biosynthesis, bacteria (module M00364, complete in this genome)
Step 1: Dimethylallyl diphosphate + Isopentenyl diphosphate => Geranyl diphosphate. Dimethylallyl diphosphate + Isopentenyl diphosphate <=> Diphosphate + Geranyl diphosphate (R01658, EC 2.5.1.1). Catalysed by geranylgeranyl diphosphate synthase, type I: KRH_14940; geranylgeranyl diphosphate synthase, type II: crtE (KRH_20850).
Step 2: Geranyl diphosphate + Isopentenyl diphosphate => trans,trans-Farnesyl diphosphate. Geranyl diphosphate + Isopentenyl diphosphate <=> Diphosphate + trans,trans-Farnesyl diphosphate (R02003, EC 2.5.1.10). Catalysed by geranylgeranyl diphosphate synthase, type I: KRH_14940; geranylgeranyl diphosphate synthase, type II: crtE.
Step 3: trans,trans-Farnesyl diphosphate + Isopentenyl diphosphate => Geranylgeranyl diphosphate. trans,trans-Farnesyl diphosphate + Isopentenyl diphosphate <=> Diphosphate + Geranylgeranyl diphosphate (R02061, EC 2.5.1.29). Catalysed by geranylgeranyl diphosphate synthase, type I: KRH_14940; geranylgeranyl diphosphate synthase, type II: crtE.

## Further reactions
  Acetyl-CoA <=> Acetoacetyl-CoA. 2 Acetyl-CoA <=> CoA + Acetoacetyl-CoA (R00238, EC 2.3.1.9). Catalysed by acetyl-CoA C-acetyltransferase: KRH_02360, fadA (KRH_16760).
  Geranyl diphosphate + Isopentenyl diphosphate => 2-cis,6-trans-Farnesyl diphosphate. Geranyl diphosphate + Isopentenyl diphosphate <=> 2-cis,6-trans-Farnesyl diphosphate + Diphosphate (R08528, EC 2.5.1.68). Catalysed by short-chain Z-isoprenyl diphosphate synthase: KRH_17650.
  1-Hydroxy-2-methyl-2-butenyl 4-diphosphate => Dimethylallyl diphosphate. Dimethylallyl diphosphate + 2 Oxidized ferredoxin + H2O <=> 1-Hydroxy-2-methyl-2-butenyl 4-diphosphate + 2 Reduced ferredoxin + 2 H+ (R08210, EC 1.17.7.4). Catalysed by 4-hydroxy-3-methylbut-2-en-1-yl diphosphate reductase: ispH.
  trans,trans-Farnesyl diphosphate => di-trans,poly-cis-Undecaprenyl diphosphate. trans,trans-Farnesyl diphosphate + 8 Isopentenyl diphosphate <=> di-trans,poly-cis-Undecaprenyl diphosphate + 8 Diphosphate (R06447, EC 2.5.1.31). Catalysed by undecaprenyl diphosphate synthase: uppS (KRH_12910).

## Modules complete in this genome
  C10-C20 isoprenoid biosynthesis, bacteria (M00364)
  C10-C20 isoprenoid biosynthesis, archaea (M00365)
  C5 isoprenoid biosynthesis, non-mevalonate pathway (M00096)
